Organism: Mus musculus
Source: Rat Genome Database disease ontology annotations
Evidence codes: ISO sequence orthology

Genes annotated directly (6):
- Col4a1 (collagen, type IV, alpha 1): ISO from ClinVar PMID:17078022
- Macf1 (microtubule-actin crosslinking factor 1): ISO from ClinVar PMID:31474318
- Mecp2 (methyl CpG binding protein 2): ISO from ClinVar PMID:25741868
- Notch1 (notch 1): ISO from ClinVar PMID:25741868
- Pah (phenylalanine hydroxylase): ISO from ClinVar PMID:10479481
- Rft1 (RFT1 homolog): ISO from ClinVar PMID:28940310

Disease: Supraumbilical Midabdominal Raphe and Facial Cavernous Hemangiomas
Identifier: DOID:9004125
Synonyms: Cavernous Hemangiomas of Face and Supraumbilical Midline Raphe; cavernous hemangiomas of face, supraumbilical midline raphe; Raphe, supraumbilical midline, with cavernous facial hemangiomas; Sternal nonunion with supraumbilical raphe
Parent terms: is a cavernous hemangioma; is a Facial Neoplasms
